Organism: Mus musculus (translated from human by orthology)

Regulation collected from pathway and interaction resources:
- Signalling regulators without a cited paper, each activates [this gene product]: Tnf [Wang]
- Ar (Androgen receptor) regulates transcription of [this gene product] [HTRIdb; PMID 20610535]
- Phosphorylation at Thr68 by Prkaca [SIGNOR; PMID 18417471]
- Binding partners, no direction known: [this gene product] [DIP, HINT; PMID 17187054]

Target: Apobec2
Identifier: Q9WV35
Protein name: C->U-editing enzyme APOBEC-2